Biotin biosynthesis in Tuber magnatum

Class: Cofactor biosynthesis. Proteins placed by automatic annotation (unreviewed entries).

Other members. Genes: C7212DRAFT_176059 (A0A317SWM0)
